Arginine and proline metabolism in Negativicoccus massiliensis AT7
Subsystem of EMBL GEMs Negativicoccus massiliensis AT7, a genome-scale metabolic model of Negativicoccus massiliensis AT7. It holds 18 reactions and 14 genes.
The model file names no subsystems; reactions are grouped by the subsystem or pathway that their identifiers have in BiGG, VMH, KEGG or MetaCyc, so a group may be only a fragment of its pathway.

- S-Adenosyl-L-methionine + H+ → S-Adenosylmethioninamine + CO2 in the cytosol. Adenosylmethionine decarboxylase (EC 4.1.1.50), encoded by WP_075938680.1 or WP_075939410.1.
- S-Adenosylmethioninamine + Putrescine → 5-Methylthioadenosine + H+ + Spermidine in the cytosol. Spermidine synthase (EC 2.5.1.16), encoded by WP_075938907.1.
- 5-Methylthioadenosine + Phosphate → Adenine + 5-Methylthio-5-deoxy-D-ribose 1-phosphate in the cytosol. 5  methylthioadenosine phosphorylase (EC 2.4.2.28), encoded by WP_075938733.1.
- 5-Methylthio-5-deoxy-D-ribose 1-phosphate ⇌ 5-Methylthio-5-deoxy-D-ribulose 1-phosphate in the cytosol. 5-methylthioribose-1-phosphate isomerase (EC 5.3.1.23), encoded by WP_075938734.1.
- 5-Methylthio-5-deoxy-D-ribulose 1-phosphate → H2O + 2,3-diketo-5-methylthio-1-phosphopentane in the cytosol. 5-Methylthio-5-deoxy-D-ribulose 1-phosphate dehydratase (EC 4.2.1.109), no gene assigned.
- 3 H2O + 2,3-diketo-5-methylthio-1-phosphopentane → Formate + 6 H+ + Phosphate + 2-keto-4-methylthiobutyrate in the cytosol. 2 3 diketo 5 methylthio 1 phosphopentane degradation reaction, no gene assigned.
- L-Glutamate + 2-keto-4-methylthiobutyrate → 2-Oxoglutarate + L-Methionine in the cytosol. 2-keto-4-methylthiobutyrate transamination (EC 2.6.1.5, 2.6.1.57), encoded by WP_075938556.1.
- 4-Aminobutanoate + 2-Oxoglutarate → L-Glutamate + Succinic semialdehyde in the cytosol. 4-aminobutyrate transaminase (EC 2.6.1.19), encoded by WP_075939419.1.
- H2O + NADP+ + Succinic semialdehyde → 2 H+ + NADPH + Succinate in the cytosol. Succinate-semialdehyde dehydrogenase (NADP) (EC 1.2.1.79), encoded by WP_075939177.1.
- 2-Oxoglutarate + Ornithine → L-Glutamate + L-Glutamate 5-semialdehyde in the cytosol. Ornithine transaminase (EC 2.6.1.13), no gene assigned.
- L-Glutamate 5-semialdehyde → 1-Pyrroline-5-carboxylate + H+ + H2O in the cytosol. L-glutamate 5-semialdehyde dehydratase (spontaneous), spontaneous (no gene).
- 1-Pyrroline-5-carboxylate + 2 H+ + NADPH → NADP+ + L-Proline in the cytosol. Pyrroline-5-carboxylate reductase (EC 1.5.1.2), encoded by WP_075938910.1.
- 1-Pyrroline-5-carboxylate + 2 H+ + NADH → NAD+ + L-Proline in the cytosol. Pyrroline-5-carboxylate reductase(nadh) (EC 1.5.99.8), encoded by WP_075938910.1.
- 2-Oxoglutarate + Putrescine → 4-Aminobutanal + L-Glutamate in the cytosol. Putrescine Transaminase (EC 2.6.1.82), no gene assigned.
- L-Aspartate + ATP + L-Citrulline → AMP + N(omega)-(L-Arginino)succinate + H+ + Diphosphate in the cytosol. Argininosuccinate synthase (EC 6.3.4.5), encoded by WP_075939427.1.
- N(omega)-(L-Arginino)succinate ⇌ L-Arginine + Fumarate in the cytosol. Argininosuccinate lyase (EC 4.3.2.1), encoded by WP_075939428.1.
- 2 ATP + L-Glutamine + H2O + Bicarbonate → 2 ADP + Carbamoyl phosphate + L-Glutamate + 2 H+ + Phosphate in the cytosol. Carbamoyl-phosphate synthase (glutamine-hydrolysing) (EC 6.3.5.5), encoded by WP_075939568.1 and WP_075939569.1.
- H+ + Ornithine → CO2 + Putrescine in the cytosol. Ornithine Decarboxylase (EC 4.1.1.17), encoded by WP_075939694.1.